# Cell wall organisation > sporopollenin > biosynthesis > hydroxyalkyl alpha-pyrone synthase

Organism: Oryza sativa ssp. japonica
Source: MapMan bin assignment (PLAZA 5.0)

Genes assigned to this bin (2):
- LOC4343009 (type III polyketide synthase B)
- LOC4348937 (type III polyketide synthase A)

Identifier: 21.8.1.5
Parent bin: Cell wall organisation > sporopollenin > biosynthesis
